One subsystem of EMBL GEMs Desulfosporosinus meridiei DSM 13257, a genome-scale metabolic model of Desulfosporosinus meridiei DSM 13257: 4 reactions and 6 genes.
The model file names no subsystems; reactions are grouped by the subsystem or pathway that their identifiers have in BiGG, VMH, KEGG or MetaCyc, so a group may be only a fragment of its pathway.

1. 4-hydroxybutanoyl-CoA dehydratase
   4-Hydroxybutanoyl-CoA → H2O + Vinylacetyl-CoA  (cytosol)
   Genes: WP_014904126.1

2. Butyrate kinase, EC 2.7.2.7
   ATP + Butyrate (n-C4:0) → ADP + Butanoyl phosphate  (cytosol)
   Genes: WP_014902479.1

3. Phosphate butyryltransferase, EC 2.3.1.19
   Butanoyl-CoA + Phosphate ⇌ Coenzyme A + Butanoyl phosphate  (cytosol)
   Genes: WP_014902480.1 or WP_014903770.1

4. HCO3 equilibration reaction, EC 4.2.1.1
   CO2 + H2O ⇌ H+ + Bicarbonate  (cytosol)
   Genes: WP_014902957.1 or WP_014904985.1 (can also be spontaneous)

Genes: WP_014904126.1, WP_014902479.1, WP_014902957.1, WP_014904985.1, WP_014902480.1, WP_014903770.1

Subsystem: Butanoate metabolism